Cell Envelope Biosynthesis in Myroides odoratus DSM 2801
Subsystem of EMBL GEMs Myroides odoratus DSM 2801, a genome-scale metabolic model of Myroides odoratus DSM 2801. It holds 98 reactions and 34 genes.
The model file names no subsystems; reactions are grouped by the subsystem or pathway that their identifiers have in BiGG, VMH, KEGG or MetaCyc, so a group may be only a fragment of its pathway.

1. 3-oxoacyl-[acyl-carrier-protein] reductase (n-C4:0) (3OAR40), EC 1.1.1.100
   Acetoacetyl-ACP + H+ + NADPH <=> (3R)-3-Hydroxyacyl-[acyl-carrier protein] + NADP+  (cytosol)
   Genes: I6I88_RS16305 or flxB or fabG

2. 3-hydroxyacyl-[acyl-carrier-protein] dehydratase (n-C4:0) (3HAD40), EC 4.2.1.58
   (3R)-3-Hydroxyacyl-[acyl-carrier protein] => But-2-enoyl-[acyl-carrier protein] + H2O  (cytosol)
   Genes: I6I88_RS12765

3. Enoyl-[acyl-carrier-protein] reductase (NADH) (n-C4:0) (EAR40x), EC 2.3.1.-
   But-2-enoyl-[acyl-carrier protein] + H+ + NADH => Butyryl-ACP (n-C4:0ACP) + NAD+  (cytosol)
   Genes: I6I88_RS09035

4. 3-oxoacyl-[acyl-carrier-protein] synthase (n-C6:0) (3OAS60), EC 2.3.1.86
   Butyryl-ACP (n-C4:0ACP) + H+ + Malonyl-[acyl-carrier protein] => 3-Oxohexanoyl-[acyl-carrier protein] + Acyl carrier protein + CO2  (cytosol)
   Genes: fabF or I6I88_RS17485 or I6I88_RS18410

5. 3-oxoacyl-[acyl-carrier-protein] reductase (n-C6:0) (3OAR60), EC 2.3.1.86
   3-Oxohexanoyl-[acyl-carrier protein] + H+ + NADPH <=> (R)-3-Hydroxyhexanoyl-[acyl-carrier protein] + NADP+  (cytosol)
   Genes: I6I88_RS16305 or flxB or fabG

6. 3-hydroxyacyl-[acyl-carrier-protein] dehydratase (n-C6:0) (3HAD60), EC 4.2.1.59
   (R)-3-Hydroxyhexanoyl-[acyl-carrier protein] => H2O + Trans-Hex-2-enoyl-[acyl-carrier protein]  (cytosol)
   Genes: I6I88_RS12765

7. Enoyl-[acyl-carrier-protein] reductase (NADH) (n-C6:0) (EAR60x), EC 2.3.1.-
   H+ + NADH + Trans-Hex-2-enoyl-[acyl-carrier protein] => Hexanoyl-ACP (n-C6:0ACP) + NAD+  (cytosol)
   Genes: I6I88_RS09035

8. 3-oxoacyl-[acyl-carrier-protein] synthase (n-C8:0) (3OAS80), EC 2.3.1.86
   H+ + Hexanoyl-ACP (n-C6:0ACP) + Malonyl-[acyl-carrier protein] => 3-Oxooctanoyl-[acyl-carrier protein] + Acyl carrier protein + CO2  (cytosol)
   Genes: fabF or I6I88_RS17485 or I6I88_RS18410

9. 3-oxoacyl-[acyl-carrier-protein] reductase (n-C8:0) (3OAR80), EC 2.3.1.86
   3-Oxooctanoyl-[acyl-carrier protein] + H+ + NADPH <=> (R)-3-Hydroxyoctanoyl-[acyl-carrier protein] + NADP+  (cytosol)
   Genes: I6I88_RS16305 or flxB or fabG

10. 3-hydroxyacyl-[acyl-carrier-protein] dehydratase (n-C8:0) (3HAD80), EC 4.2.1.59
   (R)-3-Hydroxyoctanoyl-[acyl-carrier protein] => H2O + Trans-Oct-2-enoyl-[acyl-carrier protein]  (cytosol)
   Genes: I6I88_RS12765

11. Enoyl-[acyl-carrier-protein] reductase (NADH) (n-C8:0) (EAR80x), EC 2.3.1.-
   H+ + NADH + Trans-Oct-2-enoyl-[acyl-carrier protein] => NAD+ + Octanoyl-ACP (n-C8:0ACP)  (cytosol)
   Genes: I6I88_RS09035

12. 3-oxoacyl-[acyl-carrier-protein] synthase (n-C10:0) (3OAS100), EC 2.3.1.86
   H+ + Malonyl-[acyl-carrier protein] + Octanoyl-ACP (n-C8:0ACP) => 3-Oxodecanoyl-[acyl-carrier protein] + Acyl carrier protein + CO2  (cytosol)
   Genes: fabF or I6I88_RS17485 or I6I88_RS18410

13. 3-oxoacyl-[acyl-carrier-protein] reductase (n-C10:0) (3OAR100), EC 2.3.1.86
   3-Oxodecanoyl-[acyl-carrier protein] + H+ + NADPH <=> (R)-3-Hydroxydecanoyl-[acyl-carrier protein] + NADP+  (cytosol)
   Genes: I6I88_RS16305 or flxB or fabG

14. 3-hydroxyacyl-[acyl-carrier-protein] dehydratase (n-C10:0) (3HAD100), EC 4.2.1.59
   (R)-3-Hydroxydecanoyl-[acyl-carrier protein] => H2O + Trans-Dec-2-enoyl-[acyl-carrier protein]  (cytosol)
   Genes: I6I88_RS12765

15. Enoyl-[acyl-carrier-protein] reductase (NADH) (n-C10:0) (EAR100x), EC 2.3.1.-
   H+ + NADH + Trans-Dec-2-enoyl-[acyl-carrier protein] => Decanoyl-ACP (n-C10:0ACP) + NAD+  (cytosol)
   Genes: I6I88_RS09035

16. 3-oxoacyl-[acyl-carrier-protein] synthase (n-C12:0) (3OAS120), EC 2.3.1.86
   Decanoyl-ACP (n-C10:0ACP) + H+ + Malonyl-[acyl-carrier protein] => 3-Oxododecanoyl-[acyl-carrier protein] + Acyl carrier protein + CO2  (cytosol)
   Genes: fabF or I6I88_RS17485 or I6I88_RS18410

17. 3-oxoacyl-[acyl-carrier-protein] reductase (n-C12:0) (3OAR120), EC 2.3.1.86
   3-Oxododecanoyl-[acyl-carrier protein] + H+ + NADPH <=> (R)-3-Hydroxydodecanoyl-[acyl-carrier protein] + NADP+  (cytosol)
   Genes: I6I88_RS16305 or flxB or fabG

18. 3-hydroxyacyl-[acyl-carrier-protein] dehydratase (n-C12:0) (3HAD120), EC 4.2.1.59
   (R)-3-Hydroxydodecanoyl-[acyl-carrier protein] => H2O + Trans-Dodec-2-enoyl-[acyl-carrier protein]  (cytosol)
   Genes: I6I88_RS12765

19. Enoyl-[acyl-carrier-protein] reductase (NADH) (n-C12:0) (EAR120x), EC 2.3.1.-
   H+ + NADH + Trans-Dodec-2-enoyl-[acyl-carrier protein] => Dodecanoyl-ACP (n-C12:0ACP) + NAD+  (cytosol)
   Genes: I6I88_RS09035

20. 3-oxoacyl-[acyl-carrier-protein] synthase (n-C14:0) (3OAS140), EC 2.3.1.86
   Dodecanoyl-ACP (n-C12:0ACP) + H+ + Malonyl-[acyl-carrier protein] => 3-Oxotetradecanoyl-[acyl-carrier protein] + Acyl carrier protein + CO2  (cytosol)
   Genes: fabF or I6I88_RS17485 or I6I88_RS18410

21. 3-oxoacyl-[acyl-carrier-protein] reductase (n-C14:0) (3OAR140), EC 2.3.1.86
   3-Oxotetradecanoyl-[acyl-carrier protein] + H+ + NADPH <=> (R)-3-Hydroxytetradecanoyl-[acyl-carrier protein] + NADP+  (cytosol)
   Genes: I6I88_RS16305 or flxB or fabG

22. 3-hydroxyacyl-[acyl-carrier-protein] dehydratase (n-C14:0) (3HAD140), EC 4.2.1.59
   (R)-3-Hydroxytetradecanoyl-[acyl-carrier protein] => H2O + Trans-Tetradec-2-enoyl-[acyl-carrier protein]  (cytosol)
   Genes: I6I88_RS12765

23. Enoyl-[acyl-carrier-protein] reductase (NADH) (n-C14:0) (EAR140x), EC 2.3.1.-
   H+ + NADH + Trans-Tetradec-2-enoyl-[acyl-carrier protein] => Myristoyl-ACP (n-C14:0ACP) + NAD+  (cytosol)
   Genes: I6I88_RS09035

24. 3-oxoacyl-[acyl-carrier-protein] synthase (n-C16:0) (3OAS160), EC 2.3.1.86
   H+ + Malonyl-[acyl-carrier protein] + Myristoyl-ACP (n-C14:0ACP) => 3-Oxohexadecanoyl-[acyl-carrier protein] + Acyl carrier protein + CO2  (cytosol)
   Genes: fabF or I6I88_RS17485 or I6I88_RS18410

25. 3-oxoacyl-[acyl-carrier-protein] reductase (n-C16:0) (3OAR160), EC 2.3.1.86
   3-Oxohexadecanoyl-[acyl-carrier protein] + H+ + NADPH <=> R-3-hydroxypalmitoyl-[acyl-carrier protein] + NADP+  (cytosol)
   Genes: I6I88_RS16305 or flxB or fabG

26. 3-hydroxyacyl-[acyl-carrier-protein] dehydratase (n-C16:0) (3HAD160), EC 4.2.1.59
   R-3-hydroxypalmitoyl-[acyl-carrier protein] => H2O + Trans-Hexadec-2-enoyl-[acyl-carrier protein]  (cytosol)
   Genes: I6I88_RS12765

27. Enoyl-[acyl-carrier-protein] reductase (NADH) (n-C16:0) (EAR160x), EC 1.3.1.9
   H+ + NADH + Trans-Hexadec-2-enoyl-[acyl-carrier protein] => NAD+ + Palmitoyl-ACP (n-C16:0ACP)  (cytosol)
   Genes: I6I88_RS09035

28. 3-oxoacyl-[acyl-carrier-protein] synthase (n-C18:0) (3OAS180), EC 2.3.1.41
   H+ + Malonyl-[acyl-carrier protein] + Palmitoyl-ACP (n-C16:0ACP) => 3-Oxooctadecanoyl-[acyl-carrier protein] + Acyl carrier protein + CO2  (cytosol)
   Genes: fabF or I6I88_RS17485 or I6I88_RS18410

29. 3-oxoacyl-[acyl-carrier-protein] reductase (n-C18:0) (3OAR180), EC 1.1.1.100
   3-Oxooctadecanoyl-[acyl-carrier protein] + H+ + NADPH <=> (R)-3-Hydroxyoctadecanoyl-[acyl-carrier protein] + NADP+  (cytosol)
   Genes: I6I88_RS16305 or flxB or fabG

30. 3-hydroxyacyl-[acyl-carrier-protein] dehydratase (n-C18:0) (3HAD180), EC 4.2.1.61
   (R)-3-Hydroxyoctadecanoyl-[acyl-carrier protein] => H2O + Trans-octadec-2-enoyl-[acyl-carrier protein]  (cytosol)
   Genes: I6I88_RS12765

31. Enoyl-[acyl-carrier-protein] reductase (NADH) (n-C18:0) (EAR180x), EC 1.3.1.9
   H+ + NADH + Trans-octadec-2-enoyl-[acyl-carrier protein] => NAD+ + Octadecanoyl-ACP (n-C18:0ACP)  (cytosol)
   Genes: I6I88_RS09035

32. Acyl-[acyl-carrier-protein] synthetase  (n-C16:0) (AACPS3), EC 6.2.1.20
   Acyl carrier protein + ATP + Hexadecanoate (n-C16:0) => AMP + Palmitoyl-ACP (n-C16:0ACP) + Diphosphate  (cytosol)

33. Fatty-acyl-ACP hydrolase (FA160ACPHi), EC 3.1.2.14
   H2O + Palmitoyl-ACP (n-C16:0ACP) => Acyl carrier protein + H+ + Hexadecanoate (n-C16:0)  (cytosol)
   Genes: I6I88_RS09660

34. Acyl-[acyl-carrier-protein] synthetase  (n-C18:1) (AACPS5)
   Acyl carrier protein + ATP + Octadecenoate (n-C18:1) => AMP + Cis-octadec-11-enoyl-[acyl-carrier protein] (n-C18:1) + Diphosphate  (cytosol)

35. Acyl-[acyl-carrier-protein] synthetase  (n-C18:0) (AACPS6), EC 6.2.1.20
   Acyl carrier protein + ATP + Octadecanoate (n-C18:0) => AMP + Octadecanoyl-ACP (n-C18:0ACP) + Diphosphate  (cytosol)

36. Fatty-acyl-ACP hydrolase (FA140ACPHi), EC 3.1.2.14
   H2O + Myristoyl-ACP (n-C14:0ACP) => Acyl carrier protein + H+ + Tetradecanoate (n-C14:0)  (cytosol)
   Genes: I6I88_RS09660

37. Fatty-acyl-ACP hydrolase (FA120ACPHi), EC 3.1.2.21
   Dodecanoyl-ACP (n-C12:0ACP) + H2O => Acyl carrier protein + Dodecanoate (n-C12:0) + H+  (cytosol)
   Genes: I6I88_RS09660

38. Trans-2-decenoyl-ACP isomerase (T2DECAI)
   Trans-Dec-2-enoyl-[acyl-carrier protein] <=> Cis-dec-3-enoyl-[acyl-carrier protein] (n-C10:1)  (cytosol)

39. 3-oxoacyl-[acyl-carrier-protein] synthase (n-C12:1) (3OAS121), EC 2.3.1.41
   Cis-dec-3-enoyl-[acyl-carrier protein] (n-C10:1) + H+ + Malonyl-[acyl-carrier protein] => 3-oxo-cis-dodec-5-enoyl-[acyl-carrier protein] + Acyl carrier protein + CO2  (cytosol)
   Genes: fabF or I6I88_RS17485 or I6I88_RS18410

40. 3-oxoacyl-[acyl-carrier-protein] reductase (n-C12:1) (3OAR121), EC 1.1.1.100
   3-oxo-cis-dodec-5-enoyl-[acyl-carrier protein] + H+ + NADPH => (R)-3-hydroxy-cis-dodec-5-enoyl-[acyl-carrier protein] + NADP+  (cytosol)
   Genes: I6I88_RS16305 or flxB or fabG

41. 3-hydroxyacyl-[acyl-carrier-protein] dehydratase (n-C12:1) (3HAD121), EC 4.2.1.61
   (R)-3-hydroxy-cis-dodec-5-enoyl-[acyl-carrier protein] => H2O + Trans-3-cis-5-dodecenoyl-[acyl-carrier protein]  (cytosol)
   Genes: I6I88_RS12765

42. Enoyl-[acyl-carrier-protein] reductase (NADH) (n-C12:1) (EAR121x), EC 1.3.1.9
   H+ + NADH + Trans-3-cis-5-dodecenoyl-[acyl-carrier protein] => Cis-dodec-5-enoyl-[acyl-carrier protein] (n-C12:1) + NAD+  (cytosol)
   Genes: I6I88_RS09035

43. 3-oxoacyl-[acyl-carrier-protein] synthase (n-C14:1) (3OAS141), EC 2.3.1.41
   Cis-dodec-5-enoyl-[acyl-carrier protein] (n-C12:1) + H+ + Malonyl-[acyl-carrier protein] => 3-oxo-cis-myristol-7-eoyl-[acyl-carrier protein] + Acyl carrier protein + CO2  (cytosol)
   Genes: fabF or I6I88_RS17485 or I6I88_RS18410

44. 3-oxoacyl-[acyl-carrier-protein] reductase (n-C14:1) (3OAR141), EC 1.1.1.100
   3-oxo-cis-myristol-7-eoyl-[acyl-carrier protein] + H+ + NADPH => (R)-3-hydroxy-cis-myristol-7-eoyl-[acyl-carrier protein] + NADP+  (cytosol)
   Genes: I6I88_RS16305 or flxB or fabG

45. 3-hydroxyacyl-[acyl-carrier-protein] dehydratase (n-C14:1) (3HAD141), EC 4.2.1.61
   (R)-3-hydroxy-cis-myristol-7-eoyl-[acyl-carrier protein] => H2O + Trans-3-cis-7-myristoleoyl-[acyl-carrier protein]  (cytosol)
   Genes: I6I88_RS12765

46. Enoyl-[acyl-carrier-protein] reductase (NADH) (n-C14:1) (EAR141x), EC 1.3.1.9
   H+ + NADH + Trans-3-cis-7-myristoleoyl-[acyl-carrier protein] => NAD+ + Cis-tetradec-7-enoyl-[acyl-carrier protein] (n-C14:1)  (cytosol)
   Genes: I6I88_RS09035

47. 3-oxoacyl-[acyl-carrier-protein] synthase (n-C16:1) (3OAS161), EC 2.3.1.41
   H+ + Malonyl-[acyl-carrier protein] + Cis-tetradec-7-enoyl-[acyl-carrier protein] (n-C14:1) => 3-oxo-cis-palm-9-eoyl-[acyl-carrier protein] + Acyl carrier protein + CO2  (cytosol)
   Genes: fabF or I6I88_RS17485 or I6I88_RS18410

48. 3-oxoacyl-[acyl-carrier-protein] reductase (n-C16:1) (3OAR161), EC 1.1.1.100
   3-oxo-cis-palm-9-eoyl-[acyl-carrier protein] + H+ + NADPH => (R)-3-hydroxy-cis-palm-9-eoyl-[acyl-carrier protein] + NADP+  (cytosol)
   Genes: I6I88_RS16305 or flxB or fabG

49. 3-hydroxyacyl-[acyl-carrier-protein] dehydratase (n-C16:1) (3HAD161), EC 4.2.1.61
   (R)-3-hydroxy-cis-palm-9-eoyl-[acyl-carrier protein] => H2O + Trans-3-cis-9-palmitoleoyl-[acyl-carrier protein]  (cytosol)
   Genes: I6I88_RS12765

50. Enoyl-[acyl-carrier-protein] reductase (NADH) (n-C16:1) (EAR161x), EC 1.3.1.9
   H+ + NADH + Trans-3-cis-9-palmitoleoyl-[acyl-carrier protein] => Cis-hexadec-9-enoyl-[acyl-carrier protein] (n-C16:1) + NAD+  (cytosol)
   Genes: I6I88_RS09035

51. 3-oxoacyl-[acyl-carrier-protein] synthase (n-C18:1) (3OAS181), EC 2.3.1.179
   H+ + Cis-hexadec-9-enoyl-[acyl-carrier protein] (n-C16:1) + Malonyl-[acyl-carrier protein] => 3-oxo-cis-vacc-11-enoyl-[acyl-carrier protein] + Acyl carrier protein + CO2  (cytosol)
   Genes: fabF or I6I88_RS17485 or I6I88_RS18410

52. 3-oxoacyl-[acyl-carrier-protein] reductase (n-C18:1) (3OAR181), EC 1.1.1.100
   3-oxo-cis-vacc-11-enoyl-[acyl-carrier protein] + H+ + NADPH => (R)-3-hydroxy-cis-vacc-11-enoyl-[acyl-carrier protein] + NADP+  (cytosol)
   Genes: I6I88_RS16305 or flxB or fabG

53. 3-hydroxyacyl-[acyl-carrier-protein] dehydratase (n-C18:1) (3HAD181), EC 4.2.1.61
   (R)-3-hydroxy-cis-vacc-11-enoyl-[acyl-carrier protein] => H2O + Trans-3-cis-11-vacceoyl-[acyl-carrier protein]  (cytosol)
   Genes: I6I88_RS12765

54. Enoyl-[acyl-carrier-protein] reductase (NADH) (n-C18:1) (EAR181x), EC 1.3.1.9
   H+ + NADH + Trans-3-cis-11-vacceoyl-[acyl-carrier protein] => NAD+ + Cis-octadec-11-enoyl-[acyl-carrier protein] (n-C18:1)  (cytosol)
   Genes: I6I88_RS09035

55. Fatty-acyl-ACP hydrolase (FA161ACPHi), EC 3.1.2.14
   H2O + Cis-hexadec-9-enoyl-[acyl-carrier protein] (n-C16:1) => Acyl carrier protein + H+ + Hexadecenoate (n-C16:1)  (cytosol)
   Genes: I6I88_RS09660

56. Fatty-acyl-ACP hydrolase (FA141ACPHi), EC 3.1.2.14
   H2O + Cis-tetradec-7-enoyl-[acyl-carrier protein] (n-C14:1) => Acyl carrier protein + H+ + Tetradecenoate (n-C14:1)  (cytosol)
   Genes: I6I88_RS09660

57. D-alanine-D-alanine ligase (reversible) (ALAALAr), EC 6.3.2.4
   2 D-Alanine + ATP <=> ADP + D-Alanyl-D-alanine + H+ + Phosphate  (cytosol)
   Genes: I6I88_RS13825 or I6I88_RS01830

58. UDP-N-acetylmuramoyl-L-alanyl-D-glutamyl-meso-2,6-diaminopimeloyl-D-alanyl-D-alanine synthetase (UGMDDS), EC 6.3.2.10
   D-Alanyl-D-alanine + ATP + UDP-N-acetylmuramoyl-L-alanyl-D-gamma-glutamyl-meso-2,6-diaminopimelate => ADP + H+ + Phosphate + UDP-N-acetylmuramoyl-L-alanyl-D-glutamyl-meso-2,6-diaminopimeloyl-D-alanyl-D-alanine  (cytosol)
   Genes: I6I88_RS14140

59. Phospho-N-acetylmuramoyl-pentapeptide-transferase (meso-2,6-diaminopimelate) (PAPPT3), EC 2.7.8.13
   Undecaprenyl phosphate + UDP-N-acetylmuramoyl-L-alanyl-D-glutamyl-meso-2,6-diaminopimeloyl-D-alanyl-D-alanine => Undecaprenyl-diphospho-N-acetylmuramoyl-L-alanyl-D-glutamyl-meso-2,6-diaminopimeloyl-D-alanyl-D-alanine + UMP  (cytosol)
   Genes: mraY

60. UDP-N-acetylglucosamine-N-acetylmuramyl-(pentapeptide)pyrophosphoryl-undecaprenol N-acetylglucosamine transferase (UAGPT3), EC 2.4.1.227
   UDP-N-acetyl-D-glucosamine + Undecaprenyl-diphospho-N-acetylmuramoyl-L-alanyl-D-glutamyl-meso-2,6-diaminopimeloyl-D-alanyl-D-alanine => H+ + Undecaprenyl-diphospho-N-acetylmuramoyl-(N-acetylglucosamine)-L-ala-D-glu-meso-2,6-diaminopimeloyl-D-ala-D-ala + UDP  (cytosol)
   Genes: murG

61. Fatty-acid-CoA ligase (decanoate transport via vectoral Co-A coupling) (FACOAL100t2pp)
   ATP [cytosol] + CoA [cytosol] + Decanoate (n-C10:0) [periplasm] + H+ [periplasm] => AMP [cytosol] + Decanoyl-CoA (n-C10:0CoA) [cytosol] + H+ [cytosol] + Diphosphate [cytosol]
   Genes: I6I88_RS17255

62. Fatty-acid-CoA ligase (dodecanoate transport via vectoral Co-A coupling) (FACOAL120t2pp)
   ATP [cytosol] + CoA [cytosol] + Dodecanoate (n-C12:0) [periplasm] + H+ [periplasm] => AMP [cytosol] + Dodecanoyl-CoA (n-C12:0CoA) [cytosol] + H+ [cytosol] + Diphosphate [cytosol]
   Genes: I6I88_RS17255

63. Fatty-acid-CoA ligase (tetradecanoate transport via vectoral Co-A coupling) (FACOAL140t2pp)
   ATP [cytosol] + CoA [cytosol] + H+ [periplasm] + Tetradecanoate (n-C14:0) [periplasm] => AMP [cytosol] + H+ [cytosol] + Diphosphate [cytosol] + Tetradecanoyl-CoA (n-C14:0CoA) [cytosol]
   Genes: I6I88_RS17255

64. Fatty-acid-CoA thioesterase (tetradecanoate) (FACOAE140), EC 3.1.2.2
   H2O + Tetradecanoyl-CoA (n-C14:0CoA) => CoA + H+ + Tetradecanoate (n-C14:0)  (cytosol)
   Genes: I6I88_RS17815

65. Fatty-acid-CoA ligase (tetradecenoate transport via vectoral Co-A coupling) (FACOAL141t2pp)
   ATP [cytosol] + CoA [cytosol] + H+ [periplasm] + Tetradecenoate (n-C14:1) [periplasm] => AMP [cytosol] + H+ [cytosol] + Diphosphate [cytosol] + Tetradecenoyl-CoA (n-C14:1CoA) [cytosol]
   Genes: I6I88_RS17255

66. Fatty-acid-CoA ligase (hexadecanoate transport via vectoral Co-A coupling) (FACOAL160t2pp)
   ATP [cytosol] + CoA [cytosol] + H+ [periplasm] + Hexadecanoate (n-C16:0) [periplasm] => AMP [cytosol] + H+ [cytosol] + Palmitoyl-CoA (n-C16:0CoA) [cytosol] + Diphosphate [cytosol]
   Genes: I6I88_RS17255

67. Fatty-acid-CoA thioesterase (hexadecanoate) (FACOAE160), EC 3.1.2.22
   H2O + Palmitoyl-CoA (n-C16:0CoA) => CoA + H+ + Hexadecanoate (n-C16:0)  (cytosol)
   Genes: I6I88_RS17815

68. Fatty-acid-CoA ligase (hexadecenoate transport via vectoral Co-A coupling) (FACOAL161t2pp)
   ATP [cytosol] + CoA [cytosol] + H+ [periplasm] + Hexadecenoate (n-C16:1) [periplasm] => AMP [cytosol] + H+ [cytosol] + Hexadecenoyl-CoA (n-C16:1CoA) [cytosol] + Diphosphate [cytosol]
   Genes: I6I88_RS17255

69. Fatty-acid-CoA thioesterase (hexadecenoate) (FACOAE161)
   H2O + Hexadecenoyl-CoA (n-C16:1CoA) => CoA + H+ + Hexadecenoate (n-C16:1)  (cytosol)
   Genes: I6I88_RS17815

70. Fatty-acid-CoA ligase (octadecanoate transport via vectoral Co-A coupling) (FACOAL180t2pp)
   ATP [cytosol] + CoA [cytosol] + H+ [periplasm] + Octadecanoate (n-C18:0) [periplasm] => AMP [cytosol] + H+ [cytosol] + Diphosphate [cytosol] + Stearoyl-CoA (n-C18:0CoA) [cytosol]
   Genes: I6I88_RS17255

71. Fatty-acid-CoA thioesterase (octadecanoate) (FACOAE180), EC 3.1.2.2
   H2O + Stearoyl-CoA (n-C18:0CoA) => CoA + H+ + Octadecanoate (n-C18:0)  (cytosol)

72. Fatty-acid-CoA ligase (octadecenoate transport via vectoral Co-A coupling) (FACOAL181t2pp)
   ATP [cytosol] + CoA [cytosol] + H+ [periplasm] + Octadecenoate (n-C18:1) [periplasm] => AMP [cytosol] + H+ [cytosol] + Octadecenoyl-CoA (n-C18:1CoA) [cytosol] + Diphosphate [cytosol]
   Genes: I6I88_RS17255

73. Fatty-acid-CoA thioesterase (octadecenoate) (FACOAE181)
   H2O + Octadecenoyl-CoA (n-C18:1CoA) => CoA + H+ + Octadecenoate (n-C18:1)  (cytosol)

74. Fatty-acid-CoA ligase (hexanoate transport via vectoral Co-A coupling) (FACOAL60t2pp)
   ATP [cytosol] + CoA [cytosol] + H+ [periplasm] + Hexanoate (n-C6:0) [periplasm] => AMP [cytosol] + H+ [cytosol] + Hexanoyl-CoA (n-C6:0CoA) [cytosol] + Diphosphate [cytosol]
   Genes: I6I88_RS17255

75. Fatty-acid-CoA ligase (octanoate transport via vectoral Co-A coupling) (FACOAL80t2pp)
   ATP [cytosol] + CoA [cytosol] + H+ [periplasm] + Octanoate (n-C8:0) [periplasm] => AMP [cytosol] + H+ [cytosol] + Octanoyl-CoA (n-C8:0CoA) [cytosol] + Diphosphate [cytosol]
   Genes: I6I88_RS17255

76. Glucosamine-1-phosphate N-acetyltransferase (G1PACT), EC 2.3.1.157
   Acetyl-CoA + D-Glucosamine 1-phosphate => N-Acetyl-D-glucosamine 1-phosphate + CoA + H+  (cytosol)
   Genes: I6I88_RS13005

77. UDP-N-acetylglucosamine diphosphorylase (UAGDP), EC 2.7.7.23
   N-Acetyl-D-glucosamine 1-phosphate + H+ + UTP => Diphosphate + UDP-N-acetyl-D-glucosamine  (cytosol)
   Genes: I6I88_RS13005

78. UDP-N-acetylglucosamine 1-carboxyvinyltransferase (UAGCVT), EC 2.5.1.7
   Phosphoenolpyruvate + UDP-N-acetyl-D-glucosamine => Phosphate + UDP-N-acetyl-3-O-(1-carboxyvinyl)-D-glucosamine  (cytosol)
   Genes: murA

79. UDP-N-acetylenolpyruvoylglucosamine reductase (UAPGR), EC 1.3.1.98
   H+ + NADPH + UDP-N-acetyl-3-O-(1-carboxyvinyl)-D-glucosamine => NADP+ + UDP-N-acetylmuramate  (cytosol)
   Genes: murB

80. UDP-N-acetylmuramoyl-L-alanine synthetase (UAMAS), EC 6.3.2.8
   L-Alanine + ATP + UDP-N-acetylmuramate => ADP + H+ + Phosphate + UDP-N-acetylmuramoyl-L-alanine  (cytosol)
   Genes: I6I88_RS14850 or murC

81. UDP-N-acetylmuramoyl-L-alanyl-D-glutamate synthetase (UAMAGS), EC 6.3.2.9
   ATP + D-Glutamate + UDP-N-acetylmuramoyl-L-alanine => ADP + H+ + Phosphate + UDP-N-acetylmuramoyl-L-alanyl-D-glutamate  (cytosol)
   Genes: murD

82. UDP-N-acetylmuramoyl-L-alanyl-D-glutamyl-meso-2,6-diaminopimelate synthetase (UAAGDS), EC 6.3.2.13
   Meso-2,6-Diaminoheptanedioate + ATP + UDP-N-acetylmuramoyl-L-alanyl-D-glutamate => ADP + H+ + Phosphate + UDP-N-acetylmuramoyl-L-alanyl-D-gamma-glutamyl-meso-2,6-diaminopimelate  (cytosol)
   Genes: I6I88_RS15535

83. Alpha-D-glucose cytidylyltransferase (G1PCTYT), EC 2.7.7.33
   CTP + D-Glucose 1-phosphate + H+ <=> Diphosphate + CDP-glucose  (cytosol)

84. CDP glucose 4 6 dehydratase (CDPGLC46DH), EC 4.2.1.45
   CDP-glucose => H2O + CDP-4-dehydro-6-deoxy-D-glucose  (cytosol)

85. CDP 4 dehydro 6 deoxyglucose reductase (CDP4D6DGLCRx)
   H+ + NADH + CDP-4-dehydro-6-deoxy-D-glucose => H2O + NAD+ + CDP-4-dehydro-3-6-dideoxy-D-glucose  (cytosol)

86. CDP abequose synthase (CDPABEQS)
   H+ + NADH + CDP-4-dehydro-3-6-dideoxy-D-glucose => NAD+ + CDP-abequose  (cytosol)

87. Glucose-1-phosphate thymidylyltransferase (G1PTT), EC 2.7.7.24
   DTTP + D-Glucose 1-phosphate + H+ => DTDPglucose + Diphosphate  (cytosol)
   Genes: rfbA or rfbA

88. DTDPglucose 4,6-dehydratase (TDPGDH), EC 4.2.1.46
   DTDPglucose => DTDP-4-dehydro-6-deoxy-D-glucose + H2O  (cytosol)
   Genes: rfbB or I6I88_RS15590 or rfbB

89. DTDP-4-dehydrorhamnose 3,5-epimerase (TDPDRE), EC 5.1.3.13
   DTDP-4-dehydro-6-deoxy-D-glucose => DTDP-4-dehydro-6-deoxy-L-mannose  (cytosol)
   Genes: rfbC or rfbC

90. DTDP-4-dehydrorhamnose reductase (TDPDRR), EC 1.1.1.133
   DTDP-4-dehydro-6-deoxy-L-mannose + H+ + NADPH => DTDP-L-rhamnose + NADP+  (cytosol)
   Genes: rfbD or rfbD

91. UTP-glucose-1-phosphate uridylyltransferase (irreversible) (GALUi), EC 2.7.7.9
   D-Glucose 1-phosphate + H+ + UTP => Diphosphate + UDPglucose  (cytosol)
   Genes: I6I88_RS16935

92. UDPglucose 6-dehydrogenase (UDPGD), EC 1.1.1.22
   H2O + 2 NAD+ + UDPglucose => 3 H+ + 2 NADH + UDP-D-glucuronate  (cytosol)
   Genes: I6I88_RS05890

93. Glutamine-fructose-6-phosphate transaminase (GF6PTA), EC 2.6.1.16
   D-Fructose 6-phosphate + L-Glutamine => D-Glucosamine 6-phosphate + L-Glutamate  (cytosol)
   Genes: glmS

94. Glutamate racemase (GLUR), EC 5.1.1.3
   D-Glutamate <=> L-Glutamate  (cytosol)
   Genes: murI

95. Mannose-1-phosphate guanylyltransferase (GDP) (MAN1PT2), EC 2.7.7.22
   GDP + H+ + D-Mannose 1-phosphate => GDP-D-mannose + Phosphate  (cytosol)
   Genes: I6I88_RS14935

96. O-antigen Acetyl-Transferase (OACT)
   Acetyl-CoA + Undecaprenyl diphosphate galactose-rhamnose-mannose-abequose => CoA + Undecaprenyl diphosphate galactose-rhamnose-mannose-abequose-acetyl  (cytosol)

97. Undecaprenyl-diphosphatase (UDCPDP)
   H2O + Undecaprenyl diphosphate => H+ + Phosphate + Undecaprenyl phosphate  (cytosol)
   Genes: I6I88_RS01250

98. Undecaprenyl-diphosphatase (periplasm) (UDCPDPex)
   H2O + Undecaprenyl diphosphate => H+ + Phosphate + Undecaprenyl phosphate  (extracellular space)
   Genes: I6I88_RS01250